Valine, leucine and isoleucine biosynthesis in unclassified Clostridiales 4 (metagenomic species pangenome msp_0491)
Subsystem of Gut microbiome atlas model msp_0491, a genome-scale metabolic model of unclassified Clostridiales 4 (metagenomic species pangenome msp_0491). It holds 3 reactions.
The model file names no subsystems; reactions are grouped by the subsystem or pathway that their identifiers have in BiGG, VMH, KEGG or MetaCyc, so a group may be only a fragment of its pathway.

reaction | equation | compartment | EC | gene rule | PMID
rxn00735 | NADH + CO2 + 2-Oxobutyrate <-> NAD + D-erythro-3-Methylmalate | cytosol | 1.1.1.85 | - | -
rxn00902: 3-Carboxy-3-hydroxy-4-methylpentanoate 3-methyl-2-oxobutanoate-lyase | H2O + Acetyl-CoA + 3-Methyl-2-oxobutanoate -> CoA + H+ + 2-Isopropylmalate | cytosol | 2.3.3.13, 4.1.3.12 | - | -
rxn03062: 3-Isopropylmalate:NAD+ oxidoreductase | NAD + 3-Isopropylmalate <-> NADH + H+ + 2-isopropyl-3-oxosuccinate | cytosol | 1.1.1.85 | - | -